Lipoprotein biosynthesis (diacylglyceryl transfer) in Saccharothrix saharensis

Class: Protein modification. Proteins placed by automatic annotation (unreviewed entries).

Member: phosphatidylglycerol--prolipoprotein diacylglyceryl transferase (EC 2.5.1.145). Genes: lgt (FHX81_6066, A0A543JLB6)
  L-cysteinyl-[prolipoprotein] + a 1,2-diacyl-sn-glycero-3-phospho-(1'-sn-glycerol) = an S-1,2-diacyl-sn-glyceryl-L-cysteinyl-[prolipoprotein] + sn-glycerol 1-phosphate + H(+) [RHEA:56712]
